Organism: Frondihabitans australicus. Proteins placed by automatic annotation (unreviewed entries).

Member: UDP-glucose--hexose-1-phosphate uridylyltransferase (EC 2.7.7.12). Genes: C8E83_2552 (A0A495IJW0)
  alpha-D-galactose 1-phosphate + UDP-alpha-D-glucose = alpha-D-glucose 1-phosphate + UDP-alpha-D-galactose [RHEA:13989]
Member: UDP-glucose 4-epimerase (EC 5.1.3.2). Genes: C8E83_0348 (A0A495ICR6)
  UDP-alpha-D-glucose = UDP-alpha-D-galactose [RHEA:22168]

Pathway: galactose metabolism (carbohydrate metabolism) in Frondihabitans australicus.
